One subsystem of Path2Models BMID000000140306, a genome-scale metabolic model of Paenibacillus terrae (strain HPL-003): 1 reaction and 1 gene.
The model assigns no subsystems; reactions are grouped by the KEGG pathway of their KEGG reaction, so a group may be only a fragment of its pathway. Arrows are two-way because the pipeline did not curate directions.

1. 7,9,7',9'-tetracis-lycopene cis-trans-isomerase, EC 5.2.1.13
   lycopene <-> 7,7',9,9'-tetra-cis-lycopene  (intracellular)
   Genes: HPL003_05105

Subsystem: Carotenoid biosynthesis